AGORA2 Enterococcus pallens ATCC BAA 351: Fatty acid oxidation
Organism: Enterococcus pallens ATCC BAA 351
3 reactions and 5 genes.

1. Acetyl Coenzyme A Carboxylase, EC 6.4.1.2
   Acetyl-CoA + ATP + Bicarbonate → ADP + H+ + Malonyl-CoA + phosphate  (cytosol)
   Genes: I588_RS13500 or I588_RS08065

2. Malonyl Coenzyme A-Acp Transacylase, EC 2.3.1.85
   acyl carrier protein + Malonyl-CoA ⇌ CoA + Malonyl-[acyl-carrier protein]  (cytosol)
   Genes: I588_RS14645

3. Acetyl Coenzyme A Acp Transacylase, EC 2.3.1.38
   acyl carrier protein + Acetyl-CoA ⇌ Acetyl-ACP + CoA  (cytosol)
   Genes: I588_RS14635 and I588_RS14655